Organism: Nyssa sinensis. Proteins placed by automatic annotation (unreviewed entries).

Member: chlorophyllase (EC 3.1.1.14). Genes: F0562_000366 (A0A5J5C450)
  a chlorophyll + H2O = a chlorophyllide + phytol + H(+) [RHEA:19605]
Other members. Genes: F0562_021221 (A0A5J5BKL9), F0562_002510 (A0A5J5C759)

Pathway: chlorophyll degradation (porphyrin-containing compound metabolism) in Nyssa sinensis.
